Organism: Parabacteroides goldsteinii dnLKV18
Category: Metabolite Pathway / Metabolic
Propagated by homology from SMP0001001

## Reactions among these elements
1. 3-deoxy-D-arabino-heptulosonate-7-phosphate => Phosphate + 3-Dehydroquinate; enzyme: 3-dehydroquinate synthase

## Proteins
MFS transporter; Phospho-2-dehydro-3-deoxyheptonate aldolase; Aldose 1-epimerase; DNA-3-methyladenine glycosylase; 3-dehydroquinate synthase

## Genes in the diagram
C803_01881, C803_00062, C803_02877, C803_00134, C803_04335, C803_04688, C803_05422

## Compounds and other labels in the diagram
3-Dehydroquinate; 3-dehydroshikimate; 3-deoxy-D-arabino-heptulosonate-7-phosphate; D-Erythrose 4-phosphate; Hydrogen Ion; NADP; NADPH; Phosphate; Phosphoenolpyruvic acid; Protein; Shikimic acid; Water

## Description
The biosynthesis of shikimate starts with D-Erythrose-4-phosphate getting transformed into 3-deoxy-D-arabino-heptulosonate-7-phosphate through a phospho-2-dehydro-3-deoxyheptonate aldolase. This is followed by a 3-dehydroquinate synthase converting the 3-deoxy-D-arabino-heptulosonate-7-phosphate into a 3-dehydroquinate which in turn is conveted to 3-dehydroshikimate through a 3-dehydroquinate dehydratase. A this point 3-dehydroshikimate can be turned into Shikimic acid through 2 different reactions involving an NADPH driven Quinate/shikimate dehydrogenase or a NADPH driven shikimate dehydrogenase 2. Shikimate can also be transported through a shikimate:H+ symporter.

Pathway: Secondary Metabolites: Shikimate Pathway (SMP0452337)